Th1 and Th2 cell differentiation - Theropithecus gelada (gelada)
KEGG pathway tge04658
Organism: Theropithecus gelada (gelada) (Eukaryotes > Animals > Mammals > Primates)
Projected from a reference pathway through KEGG orthologs, so not all of it need apply to this organism.
Class: Organismal Systems > Immune system

Interactions and regulation (reference wiring, genes placed by orthology)
Key: -> activation, -| inhibition, => induced expression, =| repressed expression, --- binding, -+- dissociation, ..> indirect effect, -/- lost interaction, ... state change.
DLL3/DLL1/DLL4 -> NOTCH3
NOTCH3 -> the complex of MAML2/MAML3/MAML1 + RBPJ/RBPJL; the complex of NFKB1 + RELA
the complex of NFKB1 + RELA => IFNG
the complex of MAML2/MAML3/MAML1 + RBPJ/RBPJL => TBX21
IFNG -> IFNGR1/IFNGR2
IFNGR1/IFNGR2 -> STAT1
IFNGR1/IFNGR2 --- JAK1/JAK2
STAT1 => TBX21; IFNG; IL12RB1/IL12RB2
IL12A/IL12B -> IL12RB1/IL12RB2
IL12RB1/IL12RB2 -> STAT4
IL12RB1/IL12RB2 --- JAK2; TYK2
STAT4 => TBX21; IFNG; IL12RB1/IL12RB2
CD4 --- LCK
LCK -> ZAP70
ZAP70 -> LAT
LAT -> PLCG1
PLCG1 -> D-myo-Inositol 1,4,5-trisphosphate; Diacylglycerol
Diacylglycerol -> PRKCQ
PRKCQ -> CHUK group (CHUK, IKBKB, IKBKG, 112616847 [IKBKG]) (indirect effect)
CHUK group phosphorylates NFKBIB/NFKBIA/NFKBIE
Calcium cation -> PPP3CA group (PPP3CA, PPP3CC, PPP3CB, PPP3R1, PPP3R2)
PPP3CA group -> NFATC2/NFATC3 (dephosphorylation)
NFATC2/NFATC3 => TBX21; IFNG; IL12RB1/IL12RB2; GATA3; IL2RA; IL4R; IL4; IL2; IL5; IL13
112622042 [MHC2] group (112622042 [MHC2], 112622043 [MHC2], 112622088 [MHC2], 112622413 [MHC2], 112622414 [MHC2], 112622415 [MHC2], 112622416 [MHC2], 112622558 [MHC2], 112622838 [MHC2], 112622959 [MHC2], 112623006 [MHC2], 112623007 [MHC2], 112623510 [MHC2], 112623518 [MHC2], 112623519 [MHC2]) -> the complex of 112620195 [TRBV] group (112620195 [TRBV], 112620205 [TRBV], 112621713 [TRBV], 112621718 [TRBV]) + CD247
the complex of 112620195 [TRBV] group + CD247 --- ZAP70
MAPK3/MAPK1 -> FOS (phosphorylation)
FOS => TBX21; IFNG; IL12RB1/IL12RB2; GATA3; IL2RA; IL4R; IL4; IL2; IL5; IL13
NFKB1/RELA -+- NFKBIB/NFKBIA/NFKBIE
NFKB1/RELA => TBX21; IFNG; IL12RB1/IL12RB2; GATA3; IL2RA; IL4R; IL4; IL2; IL5; IL13
IL2 -> IL2RA/IL2RB/IL2RG
IL2RA/IL2RB/IL2RG -> STAT5B/112610117 [STAT5A]
IL2RA/IL2RB/IL2RG --- JAK1/JAK3
STAT5B/112610117 [STAT5A] => GATA3; IL2RA; IL4R; IL4; IL2
MAPK14 group (MAPK14, MAPK13, MAPK11, MAPK12) -> JUN (phosphorylation)
JUN => TBX21; IFNG; IL12RB1/IL12RB2; GATA3; IL2RA; IL4R; IL4; IL2; IL5; IL13
MAPK10/MAPK9/MAPK8 -> JUN (phosphorylation)
IL4 -> IL4R
IL4R -> STAT6
IL4R --- JAK1/JAK3
STAT6 => GATA3; IL2RA; IL4R; IL4; IL2
GATA3 => GATA3; IL2RA; IL4R; IL4; IL2; IL5; IL13; MAF
GATA3 -| TBX21
GATA3 =| IL12RB1/IL12RB2
TBX21 => IFNG; IL12RB1/IL12RB2
TBX21 =| GATA3; IL4
TBX21 --- RUNX3
JAG1/JAG2 -> NOTCH1/NOTCH2
NOTCH1/NOTCH2 -> the complex of MAML2/MAML3/MAML1 + RBPJ/RBPJL
the complex of MAML2/MAML3/MAML1 + RBPJ/RBPJL => GATA3; IL4
MAF => IL2RA; IL4R; IL4

Genes
PLCG1 (112632711): 1-phosphatidylinositol 4,5-bisphosphate phosphodiesterase gamma-1 [K01116; EC 3.1.4.11]
NFKB1 (112624752): nuclear factor NF-kappa-B p105 subunit isoform X1 [K02580]
NFKBIB (112612950): NF-kappa-B inhibitor beta isoform X1 [K02581]
NOTCH1 (112607929): neurogenic locus notch homolog protein 1 [K02599]
PPP3CA (112624557): serine/threonine-protein phosphatase 2B catalytic subunit alpha isoform isoform X1 [K04348; EC 3.1.3.16]
PPP3CC (112630471): serine/threonine-protein phosphatase 2B catalytic subunit gamma isoform isoform X1 [K04348; EC 3.1.3.16]
PPP3CB (112631469): serine/threonine-protein phosphatase 2B catalytic subunit beta isoform isoform X1 [K04348; EC 3.1.3.16]
MAPK3 (112614214): mitogen-activated protein kinase 3 isoform X1 [K04371; EC 2.7.11.24]
MAPK1 (112632792): mitogen-activated protein kinase 1 isoform X1 [K04371; EC 2.7.11.24]
FOS (112628560): proto-oncogene c-Fos isoform X1 [K04379]
MAPK10 (112624632): mitogen-activated protein kinase 10 isoform X1 [K04440; EC 2.7.11.24]
MAPK9 (112626308): mitogen-activated protein kinase 9 isoform X1 [K04440; EC 2.7.11.24]
MAPK8 (112631631): mitogen-activated protein kinase 8 isoform X1 [K04440; EC 2.7.11.24]
MAPK14 (112622701): mitogen-activated protein kinase 14 isoform X1 [K04441; EC 2.7.11.24]
MAPK13 (112623522): mitogen-activated protein kinase 13 isoform X1 [K04441; EC 2.7.11.24]
MAPK11 (112633066): mitogen-activated protein kinase 11 [K04441; EC 2.7.11.24]
MAPK12 (112633654): mitogen-activated protein kinase 12 isoform X1 [K04441; EC 2.7.11.24]
JAK2 (112608270): tyrosine-protein kinase JAK2 isoform X1 [K04447; EC 2.7.10.2]
JUN (112619625): transcription factor AP-1 [K04448]
CHUK (112632013): inhibitor of nuclear factor kappa-B kinase subunit alpha isoform X1 [K04467; EC 2.7.11.10]
IFNG (112634767): interferon gamma [K04687]
NFKBIA (112628601): NF-kappa-B inhibitor alpha [K04734]
RELA (112605794): transcription factor p65 isoform X1 [K04735]
IL12RB1 (112612745): interleukin-12 receptor subunit beta-1 isoform X1 [K05063]
IL12RB2 (112607818): interleukin-12 receptor subunit beta-2 isoform X1 [K05064]
IL2RA (112631620): interleukin-2 receptor subunit alpha isoform X1 [K05068]
IL2RB (112633515): interleukin-2 receptor subunit beta isoform X1 [K05069]
IL2RG (112615453): cytokine receptor common subunit gamma isoform X1 [K05070]
IL4R (112614423): interleukin-4 receptor subunit alpha isoform X1 [K05071]
IFNGR1 (112622388): interferon gamma receptor 1 isoform X1 [K05132]
IFNGR2 (112620311): interferon gamma receptor 2 [K05133]
IL12A (112619066): interleukin-12 subunit alpha isoform X1 [K05406]
IL12B (112626411): interleukin-12 subunit beta [K05425]
IL5 (112625809): interleukin-5 [K05428]
IL2 (112624904): interleukin-2 [K05429]
IL4 (112626412): interleukin-4 isoform X1 [K05430]
IL13 (112626443): interleukin-13 isoform X1 [K05435]
LCK (112629154): tyrosine-protein kinase Lck isoform X1 [K05856; EC 2.7.10.2]
NFKBIE (112623680): LOW QUALITY PROTEIN: NF-kappa-B inhibitor epsilon [K05872]
DLL3 (112612488): delta-like protein 3 isoform X1 [K06051]
DLL1 (112622786): delta-like protein 1 [K06051]
DLL4 (112627709): LOW QUALITY PROTEIN: delta-like protein 4 [K06051]
JAG1 (112633075): protein jagged-1 isoform X1 [K06052]
RBPJ (112624444): recombining binding protein suppressor of hairless isoform X1 [K06053]
RBPJL (112633069): recombining binding protein suppressor of hairless-like protein isoform X1 [K06053]
MAML2 (112606560): mastermind [K06061]
MAML3 (112624567): mastermind [K06061]
MAML1 (112626560): mastermind [K06061]
PPP3R1 (112604751): calcineurin subunit B type 1 isoform X1 [K06268]
PPP3R2 (112608621): calcineurin subunit B type 2 [K06268]
CD3D (112606384): T-cell surface glycoprotein CD3 delta chain isoform X1 [K06450]
CD3E (112606383): T-cell surface glycoprotein CD3 epsilon chain [K06451]
CD3G (112606382): T-cell surface glycoprotein CD3 gamma chain [K06452]
CD247 (112622629): T-cell surface glycoprotein CD3 zeta chain isoform X1 [K06453]
CD4 (112634139): T-cell surface glycoprotein CD4 isoform X1 [K06454]
112622042: MHC class II antigen [K06752]
112622043: MHC class II antigen [K06752]
112622088: MHC class II antigen [K06752]
112622413: MHC class II antigen [K06752]
112622414: MHC class II antigen [K06752]
112622415: MHC class II antigen [K06752]
112622416: MHC class II antigen [K06752]
112622558: MHC class II antigen [K06752]
112622838: MHC class II antigen [K06752]
112622959: MHC class II antigen [K06752]
112623006: MHC class II antigen [K06752]
112623007: MHC class II antigen [K06752]
112623510: MHC class II antigen [K06752]
112623518: MHC class II antigen [K06752]
112623519: MHC class II antigen [K06752]
IKBKB (112629970): inhibitor of nuclear factor kappa-B kinase subunit beta isoform X1 [K07209; EC 2.7.11.10]
IKBKG (112616513): NF-kappa-B essential modulator isoform X1 [K07210]
112616847: NF-kappa-B essential modulator-like [K07210]
ZAP70 (112604729): tyrosine-protein kinase ZAP-70 isoform X1 [K07360; EC 2.7.10.2]
LAT (112614229): linker for activation of T-cells family member 1 [K07362]
MAF (112617848): transcription factor Maf [K09035]
RUNX3 (112626835): runt-related transcription factor 3 [K09279]
TBX21 (112609811): T-box transcription factor TBX21 [K10166]
112620195: T-cell receptor beta chain V region [K10785]
112620205: T-cell receptor beta chain V region [K10785]
112621713: T-cell receptor beta chain V region [K10785]
112621718: T-cell receptor beta chain V region [K10785]
JAK1 (112620491): tyrosine-protein kinase JAK1 isoform X1 [K11217; EC 2.7.10.2]
JAK3 (112613336): tyrosine-protein kinase JAK3 [K11218; EC 2.7.10.2]
TYK2 (112613284): non-receptor tyrosine-protein kinase TYK2 [K11219; EC 2.7.10.2]
STAT1 (112635950): signal transducer and activator of transcription 1-alpha/beta isoform X1 [K11220]
STAT4 (112635949): signal transducer and activator of transcription 4 isoform X1 [K11222]
112610117: signal transducer and activator of transcription 5A [K11223]
STAT5B (112610116): signal transducer and activator of transcription 5B [K11224]
STAT6 (112634440): signal transducer and activator of transcription 6 isoform X1 [K11225]
NFATC2 (112632883): nuclear factor of activated T-cells, cytoplasmic 2 isoform X1 [K17332]
NFATC3 (112614067): nuclear factor of activated T-cells, cytoplasmic 3 isoform X1 [K17333]
GATA3 (112632095): LOW QUALITY PROTEIN: trans-acting T-cell-specific transcription factor GATA-3 [K17895]
PRKCQ (112631148): protein kinase C theta type isoform X1 [K18052; EC 2.7.11.13]
NOTCH2 (112618263): neurogenic locus notch homolog protein 2 isoform X1 [K20994]
NOTCH3 (112612025): neurogenic locus notch homolog protein 3 [K20995]
JAG2 (112628810): protein jagged-2 isoform X1 [K21635]
